# Biosynthesis of various plant secondary metabolites - Stutzerimonas frequens
KEGG pathway psed00999
Organism: Stutzerimonas frequens (Prokaryotes > Bacteria > other Gammaproteobacteria > Stutzerimonas)
Projected from a reference pathway through KEGG orthologs, so not all of it need apply to this organism.
Only part of this genome's gene assignments is listed here.
Class: Metabolism > Biosynthesis of other secondary metabolites

Reactions
  L-Methionine => S-Adenosyl-L-methionine. Orthophosphate + Diphosphate + S-Adenosyl-L-methionine <=> ATP + L-Methionine + H2O (R00177, EC 2.5.1.6). Catalysed by S-adenosylmethionine synthetase: DM292_20865.
  cis-beta-D-Glucosyl-2-hydroxycinnamate => cis-2-Hydroxycinnamate. cis-beta-D-Glucosyl-2-hydroxycinnamate + H2O <=> cis-2-Hydroxycinnamate + D-Glucose (R04998, EC 3.2.1.21). Catalysed by beta-glucosidase: DM292_05085.
  3-Dehydroshikimate => 3,5-Dehydroshikimate. 3-Dehydroshikimate + NADP+ <=> 3,5-Dehydroshikimate + NADPH + H+ (R12885, EC 1.1.1.25). Catalysed by shikimate dehydrogenase: DM292_19025.
